Organism: Jatropha curcas

Inferred computationally, by protein orthology, from the curated rice pathway; names of forms and residue numbers follow that pathway's proteins.

Steps in order:

(1) Aromatic-L-amino-acid decarboxylase
Inputs: L-Trp
Outputs: CO2 + tryptamine
Compartment: cytosol
Catalyst: Homologues of Tryptophan decarboxylase (LOC_OS08G04560.1), aromatic-L-amino-acid decarboxylase activity (EC 4.1.1.28)
Where:
  L-Trp = L-tryptophan zwitterion
  Homologues of Tryptophan decarboxylase (LOC_OS08G04560.1) = any of JcCB0546741.10, JcCA0301931.10, JcCA0270781.10, JcCA0061381.10
Next: step 2
Leads on, in another pathway, to: tryptamine+H2O+O2->ammonia+indole acetaldehyde+H2O2; tryptamine+O2+NADPH->N-hydroxyl-tryptamine+H2O+NADP+; tryptamine+NAD(P)H+H++O2->serotonin+NAD(P)++H2

(2) Strictosidine synthase
Inputs: tryptamine + secologanin
Outputs: strictosidine + H2O
Compartment: cytosol
Catalyst: strictosidine synthase, strictosidine synthase activity (EC 3.5.99.13)
Where:
  strictosidine = 3alpha(S)-strictosidine
  strictosidine synthase = any of Homologues of strictosidine synthase (LOC_OS09G20810.1), Homologues of strictosidine synthase (LOC_OS09G20700.1), Homologues of strictosidine synthase (LOC_OS10G39710.1), JcCA0258941.10, Homologues of strictosidine synthase (LOC_OS07G42250.1)
  Homologues of strictosidine synthase (LOC_OS09G20810.1) = any of JcCB0850901.10, JcCA0041501.10
  Homologues of strictosidine synthase (LOC_OS09G20700.1) = any of JcCA0317901.10, JcCB0402101.10
  Homologues of strictosidine synthase (LOC_OS10G39710.1) = any of JcCA0150341.10, JcCA0134721.10, JcCB0109541.10
  Homologues of strictosidine synthase (LOC_OS07G42250.1) = any of JcCB0224001.20, JcCA0308831.20, JcCB0244361.30, JcCA0148271.20, JcCB0469081.10

Members (17): JcCA0041501.10, JcCA0061381.10, JcCA0134721.10, JcCA0148271.20, JcCA0150341.10, JcCA0258941.10, JcCA0270781.10, JcCA0301931.10, JcCA0308831.20, JcCA0317901.10, JcCB0109541.10, JcCB0224001.20, JcCB0244361.30, JcCB0402101.10, JcCB0469081.10, JcCB0546741.10, JcCB0850901.10

Name of the pathway: Secologanin and strictosidine biosynthesis
Plant Reactome R-JCU-1119438; GO: terpenoid biosynthetic process (GO:0016114)

Part of: Secondary metabolism